Methionine Metabolism in Sporolactobacillus nakayamae ATCC 700379
Subsystem of EMBL GEMs Sporolactobacillus nakayamae ATCC 700379, a genome-scale metabolic model of Sporolactobacillus nakayamae ATCC 700379. It holds 17 reactions and 14 genes.
The model file names no subsystems; reactions are grouped by the subsystem or pathway that their identifiers have in BiGG, VMH, KEGG or MetaCyc, so a group may be only a fragment of its pathway.

- Acetyl-CoA + L-Homoserine ⇌ Coenzyme A + O Acetyl L homoserine in the cytosol. Homoserine O trans acetylase (EC 2.3.1.31), encoded by WP_093671163.1.
- Hydrogen sulfide + O Acetyl L homoserine → Acetate + H+ + L-Homocysteine in the cytosol. O acetylhomoserine  thiol  lyase (EC 2.5.1.49), encoded by WP_093670527.1 or WP_093671163.1 or WP_093671265.1.
- S-Adenosyl-L-methionine + L-Homocysteine → S-Adenosyl-L-homocysteine + H+ + L-Methionine in the cytosol. Homocysteine S-methyltransferase (EC 2.1.1.10), encoded by WP_093671400.1.
- S-Adenosyl-L-homocysteine + H2O → Adenine + S-Ribosyl-L-homocysteine in the cytosol. S-adenosylhomocysteine nucleosidase (EC 3.2.2.9), encoded by WP_093669887.1.
- S-Ribosyl-L-homocysteine → 4,5-dihydroxy-2,3-pentanedione + L-Homocysteine in the cytosol. S-ribosylhomocysteine cleavage enzyme (EC 4.4.1.21), encoded by WP_093669889.1 or WP_093674051.1.
- 4,5-dihydroxy-2,3-pentanedione → H2O + 4-hydroxy-5-methyl-3(2H)-furanone in the cytosol. 4,5-dihydroxy-2,3-pentanedione cyclization (spontaneous), spontaneous (no gene).
- 5-Methyltetrahydrofolate + L-Homocysteine → H+ + L-Methionine + 5,6,7,8-Tetrahydrofolate in the cytosol. Methionine synthase (EC 2.1.1.13), encoded by WP_093672454.1 or WP_093673005.1.
- ATP + H2O + L-Methionine → S-Adenosyl-L-methionine + Phosphate + Diphosphate in the cytosol. Methionine adenosyltransferase (EC 2.5.1.6), encoded by WP_093671879.1.
- S-Adenosyl-L-methionine + Cytosine ⇌ S-Adenosyl-L-homocysteine + H+ + 5-Methylcytosine in the cytosol. Cytosine 5 methyltransferase (EC 2.1.1.37), no gene assigned.
- H2O + L-Methionine → 2-Oxobutanoate + Ammonium + Methanethiol in the cytosol. Methionine g lyase (EC 4.4.1.11), encoded by WP_093669399.1 or WP_093671265.1.
- L-Cysteine + O Acetyl L homoserine → Acetate + L-Cystathionine + H+ in the cytosol. Metb1 (EC 2.5.1.48), encoded by WP_093671265.1.
- L-Cystathionine + H2O → L-Homocysteine + Ammonium + Pyruvate in the cytosol. Cystathionine b-lyase (EC 4.4.1.8), encoded by WP_093668840.1 or WP_093670527.1.
- L-Homoserine + Succinyl-CoA → Coenzyme A + O-Succinyl-L-homoserine in the cytosol. Homoserine O-succinyltransferase (EC 2.3.1.46), encoded by WP_093669081.1.
- L-Cysteine + O-Succinyl-L-homoserine → L-Cystathionine + H+ + Succinate in the cytosol. O-succinylhomoserine lyase (L-cysteine) (EC 2.5.1.48), encoded by WP_093670527.1 or WP_093671265.1.
- Hydrogen sulfide + O-Succinyl-L-homoserine → L-Homocysteine + Succinate in the cytosol. O succinylhomoserine lyase  H2S (EC 2.5.1.-, 2.5.1.48), encoded by WP_093670604.1.
- Hydrogen sulfide + O-Succinyl-L-homoserine → H+ + L-Homocysteine + Succinate in the cytosol. O-succinylhomoserine lyase (H2S) (EC 2.5.1.48), encoded by WP_093671163.1 or WP_093671265.1.
- H2O + O-Succinyl-L-homoserine → 2-Oxobutanoate + H+ + Ammonium + Succinate in the cytosol. O succinylhomoserine lyase  elimination   reversible (EC 4.2.99.9), encoded by WP_093670604.1 or WP_093671265.1.